MapMan bin: Carbohydrate metabolism > sucrose metabolism > degradation > invertase activities > acid beta-fructofuranosidase (VIN)
Species: Carica papaya
Database: MapMan bin assignment (PLAZA 5.0)
Identifier: 3.1.4.1.2
Parent bin: Carbohydrate metabolism > sucrose metabolism > degradation > invertase activities

Genes assigned to this bin (3):
- Cpa.g.sc29.123
- Cpa.g.sc3.313
- Cpa.g.sc29.125
